Fatty acid biosynthesis in Streptococcus uberis 0140J

Class: Lipid metabolism. Proteins placed by automatic annotation (unreviewed entries).

Member: 3-oxoacyl-[acyl-carrier-protein] reductase (EC 1.1.1.100). Genes: fabG (SUB1496, B9DVE5)
  a (3R)-hydroxyacyl-[ACP] + NADP(+) = a 3-oxoacyl-[ACP] + NADPH + H(+) [RHEA:17397]
Member: beta-ketoacyl-[acyl-carrier-protein] synthase I (EC 2.3.1.41); beta-ketoacyl-[acyl-carrier-protein] synthase II (EC 2.3.1.179). Genes: fabF (SUB1495, B9DVE4)
  a fatty acyl-[ACP] + malonyl-[ACP] + H(+) = a 3-oxoacyl-[ACP] + holo-[ACP] + CO2 [RHEA:22836]
  (9Z)-hexadecenoyl-[ACP] + malonyl-[ACP] + H(+) = 3-oxo-(11Z)-octadecenoyl-[ACP] + holo-[ACP] + CO2 [RHEA:55040]
Other members. Genes: acpP (SUB0024, B9DSR0), fabE (SUB1494, B9DVE3), acpP (SUB1499, B9DVE8)
